EMBL GEMs Chryseobacterium indologenes CI 885: Sulfur metabolism
Organism: Chryseobacterium indologenes CI 885
3 reactions and 2 genes.
The model file names no subsystems; reactions are grouped by the subsystem or pathway that their identifiers have in BiGG, VMH, KEGG or MetaCyc, so a group may be only a fragment of its pathway.

reaction | equation | compartment | EC | gene rule | PMID
APSR: Adenosine 5'-phosphosulfate reductase; | Adenosine 5'-phosphosulfate + Reduced thioredoxin → AMP + 2 H+ + Sulfite + Oxidized thioredoxin | cytosol | 1.8.4.10 | WP_062699508.1 | -
FDMOtau: FMNH2 dependent monooxygenase | Reduced FMN + O2 + Taurine → Aminoacetaldehyde + FMN + H+ + H2O + Sulfite | cytosol | - | - | -
ALDD31: Aminoacetaldehyde oxidation | Aminoacetaldehyde + H2O + Nicotinamide adenine dinucleotide → Glycine + 2 H+ + Nicotinamide adenine dinucleotide - reduced | cytosol | - | WP_062703195.1 | -

Genes: WP_062703195.1, WP_062699508.1